A KEGG organism pathway
Organism: Thiomicrospira sp. S5 (Prokaryotes > Bacteria > other Gammaproteobacteria > Thiomicrospira)
Derived from the reference map by orthology, which does not show that the pathway is active here.

## Interactions and regulation (reference wiring, genes placed by orthology)
  moaD binds AYJ59_11350 [moeB].
  moaD activates AYJ59_12525 [MOCS2B].

## Genes
  AYJ59_10125: hypothetical protein [K04085; EC 2.8.1.-]
  AYJ59_11445: SirA-like protein [K04085; EC 2.8.1.-]
  mnmA (AYJ59_07835): tRNA 2-thiouridine(34) synthase MnmA [K00566; EC 2.8.1.13]
  AYJ59_12525: molybdenum cofactor biosynthesis protein MoaE [K03635; EC 2.8.1.12]
  AYJ59_12535: cyclic pyranopterin phosphate synthase MoaA [K03639; EC 4.1.99.22]
  moaD (AYJ59_12530): molybdopterin synthase sulfur carrier subunit [K03636]
  AYJ59_11350: molybdopterin-synthase adenylyltransferase [K21029; EC 2.7.7.80]
  moaC (AYJ59_12515): cyclic pyranopterin monophosphate synthase accessory protein [K03637; EC 4.6.1.17]
  AYJ59_05570: molybdopterin adenylyltransferase [K03831; EC 2.7.7.75]
  AYJ59_05905: tRNA 4-thiouridine(8) synthase ThiI [K03151; EC 2.8.1.4]
  AYJ59_12590: hypothetical protein [K03154]

This pathway is Sulfur relay system - Thiomicrospira sp. S5.
KEGG pathway thio04122
Class: Genetic Information Processing > Folding, sorting and degradation
